Organism: Halopseudomonas salegens. Proteins placed by automatic annotation (unreviewed entries).

Sub-pathway: dimethylallyl diphosphate from (2E)-4-hydroxy-3-methylbutenyl diphosphate
Step 1 of 1: 4-hydroxy-3-methylbut-2-enyl diphosphate reductase (EC 1.17.7.4). Genes: ispH (SAMN05216210_0467, A0A1H2E9C9)
  isopentenyl diphosphate + 2 oxidized [2Fe-2S]-[ferredoxin] + H2O = (2E)-4-hydroxy-3-methylbut-2-enyl diphosphate + 2 reduced [2Fe-2S]-[ferredoxin] + 2 H(+) [RHEA:24488]
  dimethylallyl diphosphate + 2 oxidized [2Fe-2S]-[ferredoxin] + H2O = (2E)-4-hydroxy-3-methylbut-2-enyl diphosphate + 2 reduced [2Fe-2S]-[ferredoxin] + 2 H(+) [RHEA:24825]

Pathway: dimethylallyl diphosphate biosynthesis (isoprenoid biosynthesis) in Halopseudomonas salegens.
